Carbohydrate-active enzymes of one genome, by CAZy family (locus or protein name [GenBank protein]).
Glycoside Hydrolases (GH) in 8 proteins; GlycosylTransferases (GT) in 22 proteins; Carbohydrate Esterases (CE) in 2 proteins; Carbohydrate-Binding Modules (CBM) in 4 proteins

GH3 (1): RAH45_01905 (NagZ) [WLW66712.1]
GH23 (3): RAH45_07990 [WLW65390.1]; RAH45_11090 [WLW65958.1]; RAH45_02345 [WLW66793.1]
GH23+CBM50+CBM50 (1): RAH45_07995 [WLW65391.1]
GH103 (2): RAH45_12140 [WLW66152.1]; RAH45_03750 [WLW67043.1]
GHnc (1): RAH45_05705 [WLW67405.1]
GT2 (6): RAH45_07310 [WLW65268.1]; RAH45_07285 [WLW65263.1]; RAH45_07295 [WLW65265.1]; RAH45_07610 [WLW65320.1]; RAH45_03615 [WLW67016.1]; RAH45_03595 [WLW67012.1]
GT4 (4): RAH45_07595 [WLW65317.1]; RAH45_07300 [WLW65266.1]; RAH45_03620 [WLW67017.1]; RAH45_03610 [WLW67015.1]
GT19 (1): RAH45_05590 (LpxB) [WLW67385.1]
GT20 (1): RAH45_07265 [WLW65260.1]
GT28 (1): RAH45_11015 (MurG) [WLW65945.1]
GT30 (1): RAH45_09355 [WLW65638.1]
GT51 (3): RAH45_10260 (MtgA) [WLW65798.1]; RAH45_11800 [WLW66088.1]; RAH45_08900 (MrcB) [WLW65553.1]
GT73 (1): RAH45_07580 [WLW65314.1]
GT81 (1): RAH45_06235 [WLW67503.1]
GT119 (2): RAH45_12630 [WLW66241.1]; RAH45_05710 (RodA) [WLW67406.1]
GTnc (1): RAH45_04545 [WLW67191.1]
CE4 (1): RAH45_10415 (PuuE) [WLW65829.1]
CE11 (1): RAH45_10985 (LpxC) [WLW65940.1]
CBM50 (3): RAH45_02775 [WLW66872.1]; RAH45_03015 (LysM) [WLW66916.1]; RAH45_03745 [WLW67042.1]

This is Psychrobacter sp. van23A.